MapMan bin: RNA processing > pre-mRNA splicing > U12-type-intron-specific minor spliceosome > U11 small nuclear ribonucleoprotein particle (snRNP) > protein factor (U11-35K)
Species: Digitaria exilis
Database: MapMan bin assignment (PLAZA 5.0)
Identifier: 16.2.4.1.1
Parent bin: RNA processing > pre-mRNA splicing > U12-type-intron-specific minor spliceosome > U11 small nuclear ribonucleoprotein particle (snRNP)

Genes assigned to this bin (2):
- Dexi2B01G0021770
- Dexi2A01G0023100
